Tetrahydrofolate biosynthesis in Cordyceps javanica

Class: Cofactor biosynthesis. Proteins placed by automatic annotation (unreviewed entries).

Sub-pathway: 4-aminobenzoate from chorismate
Step 1 of 2: aminodeoxychorismate synthase (EC 2.6.1.85). Genes: IF1G_05398 (A0A545V1J4)
  chorismate + L-glutamine = 4-amino-4-deoxychorismate + L-glutamate [RHEA:11672]

Sub-pathway: 7,8-dihydrofolate from 2-amino-4-hydroxy-6-hydroxymethyl-7,8-dihydropteridine diphosphate and 4-aminobenzoate
Step 1 of 2: dihydropteroate synthase (EC 2.5.1.15); 2-amino-4-hydroxy-6-hydroxymethyldihydropteridine diphosphokinase (EC 2.7.6.3); dihydroneopterin aldolase (EC 4.1.2.25). Genes: IF1G_04736 (A0A545W0E3)
  (7,8-dihydropterin-6-yl)methyl diphosphate + 4-aminobenzoate = 7,8-dihydropteroate + diphosphate [RHEA:19949]
  6-hydroxymethyl-7,8-dihydropterin + ATP = (7,8-dihydropterin-6-yl)methyl diphosphate + AMP + H(+) [RHEA:11412]
  7,8-dihydroneopterin = 6-hydroxymethyl-7,8-dihydropterin + glycolaldehyde [RHEA:10540]

Not placed at a step:
Other members. Genes: IF1G_02196 (A0A545VE23)
